Organism: Ananas comosus
Source: MapMan bin assignment (PLAZA 5.0)

Genes assigned to this bin (2):
- LOC109716935 (single-stranded DNA-binding protein, mitochondrial)
- Aco002168

MapMan bin: Cell cycle organisation > organellar DNA replication > single-stranded DNA (ssDNA) maintenance > ssDNA-binding protein (SSB)
Identifier: 13.5.5.1
Parent bin: Cell cycle organisation > organellar DNA replication > single-stranded DNA (ssDNA) maintenance
